MapMan bin: Protein modification > phosphorylation > TKL protein kinase superfamily > protein kinase (LRK10-1-like)
Species: Lotus japonicus
Database: MapMan bin assignment (PLAZA 5.0)
Identifier: 18.4.1.20
Parent bin: Protein modification > phosphorylation > TKL protein kinase superfamily

Genes assigned to this bin (8):
- Lj2g0025114
- Lj2g0016653
- Lj5g0013417
- Lj5g0005478
- Lj1g0010679
- Lj2g0001936
- Lj4g0004962
- Lj2g0007953
